Organism: Helianthus annuus
Source: MapMan bin assignment (PLAZA 5.0)

Genes assigned to this bin (2):
- HanXRQChr11g0338851
- HanXRQChr01g0005571

MapMan bin: RNA biosynthesis > transcriptional regulation > transcriptional repression > PPD-KIX repressor complex > component PEAPOD
Identifier: 15.5.51.7.1
Parent bin: RNA biosynthesis > transcriptional regulation > transcriptional repression > PPD-KIX repressor complex
